Lipid IV(A) biosynthesis in Hydrogenimonas thermophila

Class: Glycolipid biosynthesis. Proteins placed by automatic annotation (unreviewed entries).

Sub-pathway: lipid IV(A) from (3R)-3-hydroxytetradecanoyl-[acyl-carrier-protein] and UDP-N-acetyl-alpha-D-glucosamine
Step 1 of 6: acyl-[acyl-carrier-protein]--UDP-N-acetylglucosamine O-acyltransferase (EC 2.3.1.129). Genes: lpxA (SAMN05216234_104109, A0A1I5M0J9)
  a (3R)-hydroxyacyl-[ACP] + UDP-N-acetyl-alpha-D-glucosamine = a UDP-3-O-[(3R)-3-hydroxyacyl]-N-acetyl-alpha-D-glucosamine + holo-[ACP] [RHEA:67812]
Step 2 of 6: UDP-3-O-acyl-N-acetylglucosamine deacetylase (EC 3.5.1.108). Genes: lpxC (SAMN05216234_1382, A0A1I5SXP8)
  a UDP-3-O-[(3R)-3-hydroxyacyl]-N-acetyl-alpha-D-glucosamine + H2O = a UDP-3-O-[(3R)-3-hydroxyacyl]-alpha-D-glucosamine + acetate [RHEA:67816]
Step 6 of 6: tetraacyldisaccharide 4'-kinase (EC 2.7.1.130). Genes: lpxK (SAMN05216234_1511, A0A1I5TYI8)
  a lipid A disaccharide + ATP = a lipid IVA + ADP + H(+) [RHEA:67840]
